Organism: Brassica oleracea
Source: MapMan bin assignment (PLAZA 5.0)

Genes assigned to this bin (1):
- BolC8t48922H

MapMan bin: Protein modification > phosphorylation > protein kinase (Haspin)
Identifier: 18.4.11
Parent bin: Protein modification > phosphorylation
